Organism: Larkinella terrae. Proteins placed by automatic annotation (unreviewed entries).

Sub-pathway: L-tryptophan from chorismate
Step 2 of 5: anthranilate phosphoribosyltransferase (EC 2.4.2.18). Genes: trpD (GJJ30_31165, A0A7K0EVG8)
  N-(5-phospho-beta-D-ribosyl)anthranilate + diphosphate = 5-phospho-alpha-D-ribose 1-diphosphate + anthranilate [RHEA:11768]
Step 3 of 5: phosphoribosylanthranilate isomerase (EC 5.3.1.24). Genes: trpF (GJJ30_06835, A0A7K0EHR6), trpF (GJJ30_31155, A0A7K0EVD9)
  N-(5-phospho-beta-D-ribosyl)anthranilate = 1-(2-carboxyphenylamino)-1-deoxy-D-ribulose 5-phosphate [RHEA:21540]
Step 4 of 5: indole-3-glycerol-phosphate synthase (EC 4.1.1.48). Genes: trpC (GJJ30_31160, A0A7K0EW54)
  1-(2-carboxyphenylamino)-1-deoxy-D-ribulose 5-phosphate + H(+) = (1S,2R)-1-C-(indol-3-yl)glycerol 3-phosphate + CO2 + H2O [RHEA:23476]
Step 5 of 5: tryptophan synthase (EC 4.2.1.20). Genes: trpB (GJJ30_31150, A0A7K0EVD6), trpA (GJJ30_31145, A0A7K0EVD7)
  (1S,2R)-1-C-(indol-3-yl)glycerol 3-phosphate + L-serine = D-glyceraldehyde 3-phosphate + L-tryptophan + H2O [RHEA:10532]

Pathway: L-tryptophan biosynthesis (amino-acid biosynthesis) in Larkinella terrae.
